# augustus_masked-scaffold426-abinit-gene-1.3 targets (part 6 of 7)

Organism: Eragrostis tef
Source: PlantRegMap
Method: promoter scan with the factor's binding motif, no further support

Genes with the motif in their promoter, continued:
maker-scaffold4589-snap-gene-0.36, maker-scaffold6774-snap-gene-0.33, augustus_masked-scaffold6445-abinit-gene-0.4, snap_masked-scaffold7651-abinit-gene-0.1, maker-scaffold1946-snap-gene-0.46, maker-scaffold985-snap-gene-0.28, maker-scaffold12134-snap-gene-0.18, maker-scaffold8333-augustus-gene-0.18, maker-scaffold2244-augustus-gene-4.44, maker-scaffold5357-snap-gene-0.45, maker-scaffold2224-snap-gene-0.40, maker-scaffold2868-snap-gene-0.43, snap_masked-scaffold3701-abinit-gene-0.16, maker-scaffold3436-snap-gene-0.35, maker-scaffold1806-augustus-gene-0.13, maker-scaffold11610-augustus-gene-0.6, snap_masked-scaffold10090-abinit-gene-0.5, maker-scaffold1781-snap-gene-0.19, maker-scaffold6345-augustus-gene-1.23, maker-scaffold6655-snap-gene-0.24, augustus_masked-scaffold4663-abinit-gene-1.2, maker-scaffold738-augustus-gene-0.31, maker-scaffold781-augustus-gene-3.40, maker-scaffold1483-augustus-gene-1.31, maker-scaffold3196-snap-gene-0.45,
maker-scaffold2485-augustus-gene-0.38, maker-scaffold8604-augustus-gene-0.12, maker-scaffold2938-augustus-gene-2.16, maker-scaffold1224-snap-gene-0.29, maker-scaffold5876-augustus-gene-0.25, maker-scaffold1046-augustus-gene-0.23, maker-scaffold9094-augustus-gene-0.7, maker-scaffold3714-augustus-gene-3.14, maker-scaffold1154-snap-gene-0.31, maker-scaffold434-augustus-gene-2.14, maker-scaffold9319-snap-gene-1.20, augustus_masked-scaffold8086-abinit-gene-0.0, maker-scaffold235-augustus-gene-0.40, maker-scaffold8236-augustus-gene-1.10, snap_masked-scaffold8940-abinit-gene-0.6, maker-scaffold9087-augustus-gene-1.16, augustus_masked-scaffold180-abinit-gene-0.9, maker-scaffold97-augustus-gene-0.18, maker-scaffold10562-snap-gene-0.11, maker-scaffold7284-augustus-gene-1.23, augustus_masked-scaffold2477-abinit-gene-0.2, maker-scaffold15819-snap-gene-0.13, augustus_masked-scaffold5404-abinit-gene-0.0, augustus_masked-scaffold9863-abinit-gene-0.8, maker-scaffold1669-snap-gene-3.48,
snap_masked-scaffold3705-abinit-gene-1.34, maker-scaffold10167-augustus-gene-0.7, maker-scaffold4438-snap-gene-0.41, maker-scaffold5596-snap-gene-0.17, maker-scaffold8621-augustus-gene-0.31, maker-scaffold3541-augustus-gene-0.41, maker-scaffold4107-snap-gene-1.27, maker-scaffold5032-augustus-gene-0.19, maker-scaffold1052-snap-gene-2.33, augustus_masked-scaffold6646-abinit-gene-0.17, maker-scaffold1094-snap-gene-0.5, maker-scaffold10284-snap-gene-0.51, maker-scaffold3208-augustus-gene-0.19, maker-scaffold4515-augustus-gene-1.28, maker-scaffold1684-snap-gene-0.10, maker-scaffold3280-snap-gene-0.43, maker-scaffold878-augustus-gene-0.21, maker-scaffold2815-augustus-gene-0.21, augustus_masked-scaffold1940-abinit-gene-0.5, maker-scaffold23-augustus-gene-1.38, maker-scaffold4642-snap-gene-0.14, maker-scaffold2201-augustus-gene-0.31, maker-scaffold3538-snap-gene-0.40, maker-scaffold3763-augustus-gene-0.21, snap_masked-C8507287-abinit-gene-0.1,
maker-scaffold10879-snap-gene-0.37, maker-scaffold4470-snap-gene-1.30, augustus_masked-scaffold449-abinit-gene-0.5, snap_masked-scaffold4579-abinit-gene-0.13, maker-scaffold15-snap-gene-0.47, maker-scaffold1125-augustus-gene-0.28, maker-scaffold450-snap-gene-1.26, maker-C8330533-augustus-gene-0.2, augustus_masked-scaffold8288-abinit-gene-0.2, maker-scaffold3150-snap-gene-0.31, maker-scaffold11922-augustus-gene-0.25, snap_masked-scaffold3660-abinit-gene-0.15, maker-scaffold8184-augustus-gene-0.13, maker-scaffold6429-augustus-gene-0.29, maker-scaffold3050-snap-gene-0.30, augustus_masked-scaffold11605-abinit-gene-0.6, maker-scaffold3073-snap-gene-0.50, snap_masked-scaffold1064-abinit-gene-1.28, maker-scaffold7338-augustus-gene-0.33, maker-scaffold7344-snap-gene-0.20, maker-scaffold5176-augustus-gene-0.17, maker-scaffold3216-snap-gene-0.40, maker-scaffold2497-augustus-gene-0.39, maker-scaffold2476-augustus-gene-0.28, maker-scaffold3771-augustus-gene-0.45,
maker-scaffold4203-snap-gene-1.45, maker-scaffold3336-augustus-gene-0.29, maker-scaffold3073-snap-gene-0.51, maker-scaffold7881-snap-gene-0.15, maker-scaffold3929-augustus-gene-1.32, snap_masked-scaffold11395-abinit-gene-0.1, maker-scaffold17692-augustus-gene-0.14, snap_masked-scaffold4733-abinit-gene-0.28, maker-scaffold3601-augustus-gene-0.30, augustus_masked-scaffold243-abinit-gene-1.4, maker-scaffold15458-snap-gene-0.11, maker-scaffold1118-snap-gene-1.39, maker-scaffold8236-snap-gene-1.11, maker-scaffold3712-snap-gene-1.32, maker-scaffold4871-augustus-gene-0.29, maker-scaffold8420-snap-gene-0.50, maker-scaffold1279-augustus-gene-0.19, maker-scaffold3215-snap-gene-0.34, augustus_masked-scaffold1207-abinit-gene-0.5, maker-scaffold1433-snap-gene-1.56, maker-scaffold1915-augustus-gene-0.29, maker-scaffold4400-snap-gene-0.22, snap_masked-scaffold5322-abinit-gene-1.26, maker-scaffold2368-augustus-gene-0.29, maker-scaffold8817-augustus-gene-0.15,
maker-scaffold3196-augustus-gene-0.35, maker-scaffold883-augustus-gene-2.46, maker-scaffold10709-snap-gene-0.11, maker-scaffold1871-snap-gene-0.15, maker-scaffold8460-snap-gene-0.25, maker-scaffold7915-snap-gene-0.12, maker-scaffold2913-snap-gene-1.44, maker-scaffold7017-snap-gene-0.31, maker-scaffold15065-augustus-gene-0.12, maker-scaffold17729-augustus-gene-0.15, maker-scaffold2387-augustus-gene-0.24, snap_masked-scaffold4944-abinit-gene-0.20, maker-scaffold510-snap-gene-0.19, maker-scaffold12196-snap-gene-0.31, maker-scaffold15654-snap-gene-0.4, maker-scaffold3010-augustus-gene-1.27, maker-scaffold1033-snap-gene-0.33, maker-scaffold2600-snap-gene-2.42, maker-scaffold1743-snap-gene-1.32, maker-scaffold4151-augustus-gene-1.20, maker-scaffold4165-snap-gene-0.35, maker-scaffold1510-augustus-gene-1.36, maker-scaffold7455-snap-gene-0.22, maker-scaffold4888-augustus-gene-0.25, maker-scaffold362-augustus-gene-0.28,
maker-scaffold8520-snap-gene-0.36, snap_masked-scaffold304-abinit-gene-3.21, augustus_masked-scaffold8772-abinit-gene-0.3, maker-scaffold1089-snap-gene-0.25, maker-scaffold1995-snap-gene-0.36, maker-scaffold5621-augustus-gene-0.16, maker-scaffold1156-augustus-gene-0.36, maker-scaffold1278-snap-gene-2.29, augustus_masked-scaffold3795-abinit-gene-1.2, maker-scaffold1543-snap-gene-0.49, maker-scaffold2074-snap-gene-3.41, maker-scaffold825-snap-gene-0.26, maker-scaffold2804-augustus-gene-0.24, augustus_masked-scaffold3181-abinit-gene-0.18, maker-scaffold2721-augustus-gene-0.19, snap_masked-scaffold11367-abinit-gene-0.26, augustus_masked-scaffold2477-abinit-gene-1.8, maker-scaffold8381-augustus-gene-0.15, maker-scaffold5985-snap-gene-0.37, maker-scaffold82-augustus-gene-1.17, maker-scaffold2806-augustus-gene-0.41, maker-scaffold4452-augustus-gene-1.41, augustus_masked-scaffold3652-abinit-gene-0.6, maker-scaffold1518-augustus-gene-0.32, maker-scaffold17343-augustus-gene-0.4,
snap_masked-scaffold13389-abinit-gene-0.8, maker-scaffold2046-augustus-gene-0.27, maker-scaffold719-augustus-gene-0.32, snap_masked-scaffold3435-abinit-gene-0.29, maker-scaffold11043-augustus-gene-0.13, maker-scaffold5181-augustus-gene-0.30, maker-scaffold10199-snap-gene-0.7, maker-scaffold2371-augustus-gene-0.33, maker-scaffold2368-snap-gene-1.50, maker-scaffold1256-augustus-gene-0.26, maker-scaffold8353-augustus-gene-0.30, snap_masked-scaffold1911-abinit-gene-0.26, maker-scaffold5040-augustus-gene-0.29, snap_masked-scaffold16029-abinit-gene-0.14, maker-scaffold1630-augustus-gene-0.26, maker-scaffold2444-snap-gene-1.51, maker-scaffold10264-snap-gene-0.25, maker-scaffold1617-snap-gene-1.6, snap_masked-scaffold7933-abinit-gene-0.25, maker-scaffold2244-augustus-gene-3.32, maker-scaffold243-snap-gene-0.36, maker-scaffold9608-snap-gene-0.32, maker-scaffold1199-snap-gene-0.13, maker-scaffold4725-snap-gene-1.49, maker-scaffold5358-augustus-gene-0.25,
maker-scaffold5601-augustus-gene-0.32, maker-scaffold7493-augustus-gene-0.11, maker-scaffold2019-augustus-gene-1.16, augustus_masked-scaffold1905-abinit-gene-0.3, maker-scaffold2739-snap-gene-1.31, maker-scaffold4237-snap-gene-0.18, augustus_masked-scaffold2175-abinit-gene-0.0, augustus_masked-scaffold8561-abinit-gene-0.1, maker-scaffold682-snap-gene-1.36, maker-scaffold1052-snap-gene-1.59, maker-scaffold5601-augustus-gene-0.34, maker-scaffold5440-snap-gene-0.32, augustus_masked-scaffold4642-abinit-gene-0.0, snap_masked-scaffold10471-abinit-gene-0.14, maker-scaffold2312-augustus-gene-1.52, maker-scaffold1052-snap-gene-1.57, maker-scaffold2374-snap-gene-0.14, maker-scaffold12508-snap-gene-0.8, maker-scaffold371-augustus-gene-0.35, maker-scaffold1404-snap-gene-1.36, maker-scaffold3901-snap-gene-1.44, maker-scaffold5600-augustus-gene-0.35, maker-scaffold1794-snap-gene-1.47, maker-scaffold7148-snap-gene-0.31, maker-scaffold2345-snap-gene-1.34,
snap_masked-scaffold4116-abinit-gene-1.27, maker-scaffold22-augustus-gene-0.38, maker-scaffold4609-snap-gene-0.57, augustus_masked-scaffold4662-abinit-gene-1.6, maker-scaffold1327-snap-gene-4.53, snap_masked-scaffold3706-abinit-gene-0.25, maker-scaffold1875-augustus-gene-0.35, maker-scaffold1561-snap-gene-0.41, maker-scaffold2444-augustus-gene-1.35, maker-scaffold3161-augustus-gene-0.56, augustus_masked-C8408835-abinit-gene-0.0, maker-scaffold822-snap-gene-1.55, maker-scaffold1245-augustus-gene-0.27, maker-scaffold462-snap-gene-0.30, maker-scaffold2868-snap-gene-1.54, maker-scaffold2019-augustus-gene-0.35, maker-scaffold585-snap-gene-1.71, snap_masked-scaffold3562-abinit-gene-0.14, maker-scaffold62-snap-gene-1.44, maker-scaffold4252-augustus-gene-0.46, maker-scaffold9829-snap-gene-0.10, maker-scaffold2788-augustus-gene-3.40, augustus_masked-scaffold4666-abinit-gene-0.2, maker-scaffold127-snap-gene-0.21, maker-scaffold4660-augustus-gene-0.17,
maker-scaffold6246-snap-gene-0.23, maker-scaffold9387-augustus-gene-0.31, maker-scaffold3578-augustus-gene-1.25, augustus_masked-scaffold470-abinit-gene-0.2, augustus_masked-scaffold1962-abinit-gene-0.10, augustus_masked-C8548343-abinit-gene-0.0, maker-scaffold9589-snap-gene-0.21, maker-scaffold5528-snap-gene-0.16, snap_masked-scaffold12549-abinit-gene-0.1, maker-scaffold1611-snap-gene-0.34, maker-scaffold1739-snap-gene-0.32, snap_masked-scaffold982-abinit-gene-0.17, maker-scaffold2994-snap-gene-0.48, maker-scaffold10630-augustus-gene-0.26, maker-scaffold4318-augustus-gene-1.27, maker-scaffold3020-snap-gene-0.33, maker-scaffold763-snap-gene-0.33, maker-scaffold2389-augustus-gene-0.30, maker-scaffold3096-augustus-gene-1.59, maker-scaffold2099-augustus-gene-0.22, snap_masked-scaffold968-abinit-gene-0.20, maker-scaffold66-snap-gene-0.18, maker-scaffold9948-snap-gene-0.19, maker-scaffold3654-snap-gene-0.28, augustus_masked-scaffold875-abinit-gene-0.3,
maker-scaffold2112-augustus-gene-1.32, augustus_masked-scaffold1795-abinit-gene-1.7, maker-scaffold1630-snap-gene-1.26, maker-scaffold4349-snap-gene-0.40, maker-scaffold3495-snap-gene-0.45, maker-scaffold3598-augustus-gene-1.21, maker-scaffold2950-snap-gene-0.37, augustus_masked-scaffold1732-abinit-gene-0.13, maker-scaffold11034-augustus-gene-0.37, maker-scaffold5665-augustus-gene-0.22, maker-scaffold1761-augustus-gene-1.37, snap_masked-scaffold1476-abinit-gene-1.13, maker-scaffold5923-snap-gene-0.30, maker-scaffold3714-snap-gene-0.25, maker-scaffold10747-augustus-gene-0.20, maker-scaffold683-augustus-gene-0.47, maker-scaffold6915-snap-gene-0.38, maker-scaffold7419-snap-gene-0.28, maker-scaffold3682-augustus-gene-2.29, maker-scaffold3126-snap-gene-1.16, maker-scaffold18164-snap-gene-0.9, snap_masked-scaffold12369-abinit-gene-0.21, maker-scaffold1869-augustus-gene-0.19, maker-scaffold5856-augustus-gene-0.49, maker-scaffold3412-snap-gene-3.41,
maker-scaffold2063-augustus-gene-1.33, maker-scaffold371-augustus-gene-1.45, maker-scaffold7013-snap-gene-0.35, snap_masked-scaffold6546-abinit-gene-0.23, maker-scaffold4887-augustus-gene-0.24, snap_masked-C8415293-abinit-gene-0.1, maker-scaffold94-augustus-gene-0.47, maker-scaffold3196-augustus-gene-0.39, maker-scaffold2176-snap-gene-1.56, snap_masked-scaffold640-abinit-gene-1.18, maker-scaffold1765-snap-gene-0.14, maker-scaffold7159-augustus-gene-0.23, maker-scaffold2893-snap-gene-0.41, maker-scaffold3695-augustus-gene-0.24, maker-scaffold3096-augustus-gene-0.25, maker-scaffold3853-snap-gene-0.34, maker-scaffold2099-augustus-gene-0.23, maker-scaffold2632-augustus-gene-0.12, maker-scaffold3323-snap-gene-1.53, maker-scaffold3123-augustus-gene-0.25, maker-scaffold3913-augustus-gene-0.10, maker-scaffold2840-snap-gene-1.49, maker-scaffold2509-augustus-gene-0.31, maker-scaffold6970-snap-gene-0.7, maker-scaffold2813-augustus-gene-0.23,
maker-scaffold15428-snap-gene-0.12, maker-scaffold271-augustus-gene-3.37, snap_masked-scaffold4050-abinit-gene-0.9, maker-scaffold3958-augustus-gene-1.32, maker-scaffold1825-snap-gene-0.29, maker-scaffold4884-snap-gene-0.35, augustus_masked-scaffold5054-abinit-gene-0.9, maker-scaffold3829-augustus-gene-0.46, augustus_masked-scaffold1894-abinit-gene-0.7, maker-scaffold11183-snap-gene-0.10, maker-scaffold2421-augustus-gene-0.27, maker-scaffold11431-snap-gene-0.20, maker-scaffold2486-snap-gene-0.28, maker-scaffold6568-snap-gene-0.22, maker-scaffold288-augustus-gene-1.27, augustus_masked-C8478255-abinit-gene-0.0, maker-scaffold1405-augustus-gene-1.48, maker-scaffold5823-augustus-gene-0.14, maker-scaffold293-augustus-gene-0.50, maker-scaffold10284-augustus-gene-0.43, maker-scaffold375-snap-gene-1.33, maker-scaffold3294-augustus-gene-0.31, maker-scaffold1807-snap-gene-0.8, maker-scaffold560-augustus-gene-0.27, maker-scaffold3250-snap-gene-1.30,
snap_masked-scaffold902-abinit-gene-0.23, augustus_masked-scaffold9246-abinit-gene-0.4, maker-scaffold16157-augustus-gene-0.9, maker-scaffold594-augustus-gene-1.17, maker-scaffold398-augustus-gene-1.56, snap_masked-scaffold2933-abinit-gene-0.20, maker-scaffold14330-augustus-gene-0.9, snap_masked-scaffold1004-abinit-gene-1.25, maker-scaffold6771-snap-gene-0.42, augustus_masked-scaffold354-abinit-gene-0.2, maker-scaffold2342-augustus-gene-1.6, maker-scaffold4723-augustus-gene-1.42, maker-scaffold3829-augustus-gene-1.53, maker-scaffold8324-augustus-gene-0.22, maker-scaffold135-snap-gene-1.49, maker-scaffold617-augustus-gene-1.38, maker-scaffold2345-augustus-gene-3.20, maker-scaffold309-snap-gene-0.27, augustus_masked-scaffold13567-abinit-gene-0.0, maker-scaffold2092-snap-gene-0.33, maker-scaffold2025-snap-gene-2.46, maker-scaffold462-snap-gene-0.28, maker-scaffold4318-snap-gene-1.38, maker-scaffold913-augustus-gene-0.26, maker-scaffold5153-augustus-gene-1.10,
snap_masked-scaffold6836-abinit-gene-0.33, maker-scaffold493-snap-gene-0.30, maker-scaffold1669-augustus-gene-0.19, maker-scaffold3578-augustus-gene-2.31, maker-scaffold146-snap-gene-0.38, augustus_masked-scaffold4382-abinit-gene-1.5, maker-scaffold602-snap-gene-0.42, snap_masked-scaffold3798-abinit-gene-0.18, maker-scaffold3420-snap-gene-0.45, maker-scaffold5695-snap-gene-0.41, maker-scaffold1309-augustus-gene-1.30, snap_masked-scaffold5026-abinit-gene-0.4, maker-scaffold306-augustus-gene-1.43, maker-scaffold635-snap-gene-0.42, maker-scaffold20-snap-gene-0.26, maker-scaffold5245-snap-gene-0.29, maker-scaffold3328-augustus-gene-0.26, maker-scaffold582-augustus-gene-0.29, maker-scaffold21530-snap-gene-0.6, maker-scaffold6425-snap-gene-2.46, maker-scaffold1794-snap-gene-1.44, snap_masked-scaffold2033-abinit-gene-0.17, snap_masked-scaffold1425-abinit-gene-0.19, maker-scaffold1389-snap-gene-0.42, maker-scaffold867-augustus-gene-1.29,
snap_masked-scaffold7260-abinit-gene-0.14, maker-scaffold3234-augustus-gene-0.55, snap_masked-scaffold4175-abinit-gene-1.12, maker-scaffold2227-augustus-gene-1.37, maker-scaffold8337-augustus-gene-0.16, maker-scaffold4670-augustus-gene-0.18, maker-scaffold409-snap-gene-1.52, augustus_masked-scaffold6383-abinit-gene-2.3, maker-scaffold1906-augustus-gene-2.40, maker-scaffold1697-augustus-gene-0.30, maker-scaffold4493-snap-gene-0.46, snap_masked-scaffold4992-abinit-gene-0.22, augustus_masked-scaffold9447-abinit-gene-0.1, augustus_masked-scaffold105-abinit-gene-3.11, maker-scaffold1265-augustus-gene-1.46, maker-scaffold5314-snap-gene-0.19, maker-scaffold7419-snap-gene-0.29, maker-scaffold3648-snap-gene-1.38, augustus_masked-scaffold4190-abinit-gene-0.4, snap_masked-scaffold4918-abinit-gene-0.16, augustus_masked-scaffold2680-abinit-gene-0.8, snap_masked-scaffold6548-abinit-gene-0.8, snap_masked-scaffold925-abinit-gene-1.26, snap_masked-scaffold2707-abinit-gene-0.13, maker-scaffold4852-augustus-gene-0.19,
maker-scaffold1364-snap-gene-0.38, maker-scaffold2913-augustus-gene-1.29, maker-scaffold1767-snap-gene-1.36, maker-scaffold4595-augustus-gene-0.30, maker-scaffold555-snap-gene-1.56, maker-scaffold812-snap-gene-2.39, maker-scaffold2452-augustus-gene-1.41, maker-scaffold4-snap-gene-0.21, maker-scaffold4157-snap-gene-0.28, maker-scaffold2917-augustus-gene-0.30, maker-scaffold16592-snap-gene-0.17, maker-scaffold1913-augustus-gene-1.38, snap_masked-scaffold4064-abinit-gene-0.23, maker-scaffold803-augustus-gene-1.54, augustus_masked-scaffold7842-abinit-gene-2.4, augustus_masked-scaffold1152-abinit-gene-2.16, maker-scaffold9320-snap-gene-0.36, maker-scaffold247-snap-gene-0.29, maker-scaffold2906-snap-gene-0.44, snap_masked-scaffold3453-abinit-gene-0.27, maker-scaffold6023-augustus-gene-0.34, maker-scaffold37-snap-gene-0.44, augustus_masked-scaffold1039-abinit-gene-3.8, maker-scaffold939-augustus-gene-0.37, maker-scaffold979-augustus-gene-0.42,
maker-scaffold2905-snap-gene-1.54, augustus_masked-scaffold6425-abinit-gene-1.11, snap_masked-scaffold3150-abinit-gene-0.8, maker-scaffold5861-augustus-gene-1.25, maker-scaffold10781-snap-gene-0.16, maker-scaffold3908-augustus-gene-2.24, maker-scaffold1798-snap-gene-0.52, maker-scaffold5181-augustus-gene-0.28, maker-scaffold2325-augustus-gene-0.27, augustus_masked-scaffold1062-abinit-gene-1.5, snap_masked-scaffold2710-abinit-gene-0.25, maker-scaffold4296-augustus-gene-0.25, maker-scaffold250-snap-gene-0.28, snap_masked-scaffold364-abinit-gene-0.23, snap_masked-scaffold2828-abinit-gene-0.27, augustus_masked-scaffold1769-abinit-gene-0.4, maker-scaffold118-augustus-gene-0.25, maker-scaffold787-augustus-gene-0.30, maker-scaffold3070-augustus-gene-0.22, maker-scaffold2928-snap-gene-0.27, augustus_masked-scaffold22110-abinit-gene-0.0, augustus_masked-scaffold114-abinit-gene-0.2, maker-scaffold1116-augustus-gene-0.37, maker-scaffold5458-snap-gene-1.43, augustus_masked-scaffold6901-abinit-gene-0.2,
maker-scaffold32-snap-gene-0.33, maker-scaffold1698-snap-gene-0.43, maker-scaffold10538-snap-gene-0.28, snap_masked-scaffold633-abinit-gene-2.10, maker-scaffold2840-snap-gene-1.56, maker-scaffold1069-augustus-gene-1.28, maker-scaffold5731-snap-gene-0.53, snap_masked-scaffold809-abinit-gene-0.31, maker-scaffold3061-augustus-gene-0.31, maker-scaffold1109-augustus-gene-2.39, maker-scaffold1884-snap-gene-0.22, maker-scaffold589-snap-gene-1.19, maker-scaffold1290-augustus-gene-1.27, maker-scaffold364-snap-gene-2.51, maker-scaffold19-snap-gene-1.19, snap_masked-scaffold1697-abinit-gene-0.18, maker-scaffold1701-snap-gene-2.35, augustus_masked-scaffold2966-abinit-gene-0.8, maker-scaffold1360-snap-gene-0.25, maker-scaffold4692-augustus-gene-1.29, snap_masked-scaffold5373-abinit-gene-1.14, maker-scaffold674-snap-gene-0.31, augustus_masked-scaffold6512-abinit-gene-0.0, maker-scaffold2615-augustus-gene-3.50, maker-scaffold3682-augustus-gene-1.31,
maker-scaffold5345-augustus-gene-0.31, maker-scaffold3712-snap-gene-0.24, maker-scaffold3328-augustus-gene-0.23, maker-scaffold1282-augustus-gene-0.24, maker-scaffold11071-augustus-gene-0.28, augustus_masked-scaffold4286-abinit-gene-1.4, snap_masked-scaffold1700-abinit-gene-0.16, maker-scaffold2435-snap-gene-1.29, snap_masked-scaffold3091-abinit-gene-1.16, maker-scaffold3682-augustus-gene-1.34, augustus_masked-C8358917-abinit-gene-0.0, maker-scaffold5782-snap-gene-0.22, maker-scaffold8362-snap-gene-0.11, augustus_masked-C8468795-abinit-gene-0.0, maker-scaffold2662-augustus-gene-3.10, maker-scaffold4391-snap-gene-0.22, maker-scaffold5436-snap-gene-0.35, maker-scaffold3133-snap-gene-0.21, maker-scaffold10161-augustus-gene-0.32, maker-scaffold8991-snap-gene-0.32, snap_masked-scaffold190-abinit-gene-0.35, augustus_masked-scaffold6096-abinit-gene-0.0, maker-scaffold21467-snap-gene-0.3, maker-scaffold10706-snap-gene-0.31, maker-scaffold2380-snap-gene-2.42,
maker-scaffold281-augustus-gene-1.14, augustus_masked-scaffold386-abinit-gene-0.2, maker-scaffold3548-augustus-gene-2.50, maker-scaffold8782-augustus-gene-0.4, augustus_masked-scaffold3074-abinit-gene-0.8, snap_masked-scaffold5041-abinit-gene-0.13, maker-scaffold2287-augustus-gene-0.8, snap_masked-scaffold7863-abinit-gene-0.5, maker-scaffold3982-augustus-gene-0.27, snap_masked-scaffold4320-abinit-gene-0.12, maker-scaffold6260-snap-gene-0.11, maker-scaffold9966-augustus-gene-0.31, maker-scaffold5051-augustus-gene-0.31, maker-scaffold358-snap-gene-1.15, maker-scaffold466-snap-gene-2.24, maker-scaffold181-augustus-gene-1.50, maker-scaffold6986-augustus-gene-0.37, maker-scaffold1219-augustus-gene-1.46, snap_masked-scaffold2617-abinit-gene-0.20, maker-scaffold13854-snap-gene-0.14, maker-scaffold3548-augustus-gene-1.40, maker-scaffold5565-snap-gene-0.42, maker-scaffold4431-augustus-gene-1.39, maker-scaffold725-snap-gene-1.32, maker-scaffold1491-augustus-gene-1.14,
maker-scaffold5125-augustus-gene-0.23, augustus_masked-scaffold10714-abinit-gene-0.0, maker-scaffold1462-augustus-gene-1.10, maker-scaffold2806-snap-gene-0.53, maker-scaffold4814-augustus-gene-0.26, maker-scaffold1240-snap-gene-1.52, maker-scaffold5830-snap-gene-0.32, maker-scaffold17828-snap-gene-0.3, maker-scaffold1137-snap-gene-0.37, maker-scaffold4332-augustus-gene-0.41, maker-scaffold18173-snap-gene-0.19, snap_masked-scaffold2457-abinit-gene-0.10, maker-scaffold4078-augustus-gene-0.16, maker-scaffold4455-snap-gene-0.28, maker-scaffold737-augustus-gene-0.14, snap_masked-scaffold3266-abinit-gene-0.15, maker-scaffold4970-augustus-gene-0.36, snap_masked-scaffold1951-abinit-gene-1.19, augustus_masked-scaffold8240-abinit-gene-0.4, maker-scaffold1142-snap-gene-1.42, maker-scaffold1782-snap-gene-0.33, maker-scaffold1282-snap-gene-1.39, maker-scaffold3203-snap-gene-2.50, maker-scaffold2378-snap-gene-0.22, maker-scaffold692-snap-gene-1.22,
augustus_masked-scaffold2471-abinit-gene-0.4, maker-scaffold3677-augustus-gene-0.30, maker-scaffold4776-snap-gene-0.13, maker-scaffold30-snap-gene-0.34, snap_masked-scaffold1219-abinit-gene-1.20, maker-scaffold5210-snap-gene-0.32, maker-scaffold2307-augustus-gene-1.40, maker-scaffold5353-snap-gene-1.27, maker-scaffold17886-augustus-gene-0.10, snap_masked-scaffold977-abinit-gene-0.12, augustus_masked-scaffold10585-abinit-gene-0.6, snap_masked-scaffold2547-abinit-gene-0.10, maker-scaffold9860-snap-gene-0.33, snap_masked-scaffold82-abinit-gene-3.16, maker-scaffold7591-augustus-gene-0.38, snap_masked-scaffold7874-abinit-gene-0.9, maker-scaffold5712-snap-gene-1.38, maker-scaffold1667-snap-gene-1.16, maker-scaffold2131-augustus-gene-0.19, maker-scaffold2246-augustus-gene-1.23, maker-scaffold1325-augustus-gene-1.46, maker-scaffold1824-augustus-gene-0.42, maker-scaffold907-snap-gene-0.36, augustus_masked-scaffold955-abinit-gene-2.12, maker-scaffold4837-snap-gene-0.14,
snap_masked-scaffold2688-abinit-gene-0.22, maker-scaffold17173-augustus-gene-0.6, maker-scaffold5041-snap-gene-1.56, snap_masked-scaffold671-abinit-gene-0.22, maker-scaffold2694-snap-gene-0.38, maker-scaffold6345-snap-gene-1.34, maker-scaffold1118-augustus-gene-2.30, augustus_masked-scaffold7707-abinit-gene-1.2, augustus_masked-scaffold770-abinit-gene-0.0, augustus_masked-scaffold1810-abinit-gene-0.3, maker-scaffold6435-augustus-gene-0.46, snap_masked-scaffold3476-abinit-gene-0.22, maker-scaffold1433-snap-gene-3.34, maker-scaffold6656-snap-gene-0.18, maker-scaffold2840-snap-gene-0.38, maker-scaffold3949-snap-gene-0.28, maker-scaffold3767-snap-gene-1.31, maker-scaffold5617-augustus-gene-1.52, maker-scaffold3285-augustus-gene-1.24, augustus_masked-scaffold22157-abinit-gene-0.0, maker-scaffold3272-augustus-gene-0.32, maker-scaffold2717-snap-gene-0.54, augustus_masked-scaffold1281-abinit-gene-2.12, maker-scaffold3061-augustus-gene-0.34, maker-scaffold5014-augustus-gene-0.35,
maker-scaffold2705-augustus-gene-0.25, maker-scaffold5799-augustus-gene-0.27, maker-scaffold3771-augustus-gene-0.35, maker-scaffold119-snap-gene-1.44, maker-scaffold2345-snap-gene-1.33, augustus_masked-scaffold3070-abinit-gene-0.3, maker-scaffold3924-snap-gene-0.12, maker-scaffold269-augustus-gene-1.33, augustus_masked-scaffold10219-abinit-gene-0.1, snap_masked-scaffold2097-abinit-gene-0.19, snap_masked-scaffold2659-abinit-gene-0.16, maker-scaffold217-snap-gene-1.54, maker-scaffold449-augustus-gene-2.31, snap_masked-scaffold2199-abinit-gene-1.24, augustus_masked-scaffold8814-abinit-gene-0.5, augustus_masked-scaffold10002-abinit-gene-0.2, maker-scaffold5243-snap-gene-0.20, snap_masked-scaffold7388-abinit-gene-2.12, snap_masked-scaffold389-abinit-gene-0.27, maker-scaffold1794-snap-gene-0.37, maker-scaffold8193-augustus-gene-0.21, maker-scaffold372-augustus-gene-3.30, maker-scaffold2659-augustus-gene-0.29, snap_masked-scaffold3081-abinit-gene-0.15, maker-scaffold165-snap-gene-1.48,
snap_masked-scaffold110-abinit-gene-1.15, maker-scaffold5306-snap-gene-1.40, maker-scaffold6556-augustus-gene-0.23, maker-scaffold1306-snap-gene-0.32, maker-scaffold3873-augustus-gene-0.19, maker-scaffold4456-snap-gene-0.30, snap_masked-scaffold69-abinit-gene-1.9, snap_masked-scaffold1911-abinit-gene-0.14, snap_masked-scaffold738-abinit-gene-2.19, maker-scaffold1710-snap-gene-2.22, augustus_masked-scaffold9978-abinit-gene-0.9, maker-scaffold1208-snap-gene-0.40, maker-scaffold1346-snap-gene-0.57, maker-scaffold4451-augustus-gene-2.49, maker-scaffold398-snap-gene-0.44, maker-scaffold15867-snap-gene-0.7, augustus_masked-scaffold1580-abinit-gene-2.3, snap_masked-scaffold5780-abinit-gene-1.31, maker-scaffold4163-augustus-gene-2.14, augustus_masked-scaffold4708-abinit-gene-0.3, maker-scaffold3865-augustus-gene-0.26, augustus_masked-scaffold4349-abinit-gene-2.4, augustus_masked-scaffold5376-abinit-gene-1.5, augustus_masked-scaffold8547-abinit-gene-0.5, augustus_masked-scaffold8713-abinit-gene-0.2,
maker-scaffold110-snap-gene-1.36, maker-scaffold90-snap-gene-1.68, augustus_masked-scaffold1952-abinit-gene-0.2, maker-scaffold931-augustus-gene-0.27, maker-scaffold6343-snap-gene-1.12, snap_masked-scaffold2301-abinit-gene-1.17, augustus_masked-scaffold3578-abinit-gene-2.8, maker-scaffold6829-augustus-gene-0.37, maker-scaffold6256-augustus-gene-0.37, augustus_masked-scaffold4340-abinit-gene-0.2, maker-scaffold55-augustus-gene-0.17, maker-scaffold10705-snap-gene-0.16, maker-scaffold1582-augustus-gene-0.16, maker-scaffold5458-snap-gene-1.42, maker-scaffold4701-snap-gene-0.34, maker-scaffold4928-snap-gene-0.33, snap_masked-scaffold5609-abinit-gene-0.27, maker-scaffold10115-augustus-gene-0.12, maker-scaffold4945-snap-gene-0.55, snap_masked-scaffold5427-abinit-gene-0.4, maker-scaffold2212-augustus-gene-0.42, maker-scaffold1985-snap-gene-0.35, maker-scaffold960-augustus-gene-1.29, maker-scaffold119-augustus-gene-2.38, maker-scaffold6243-augustus-gene-0.41,
maker-scaffold1272-augustus-gene-1.35, maker-scaffold84-snap-gene-0.56, maker-scaffold258-augustus-gene-0.42, maker-scaffold2153-augustus-gene-0.21, maker-scaffold9182-augustus-gene-0.42, maker-scaffold10187-augustus-gene-0.43, snap_masked-C8439995-abinit-gene-0.1, maker-scaffold3682-augustus-gene-2.26, maker-scaffold4660-snap-gene-0.19, maker-scaffold1973-augustus-gene-1.36, maker-scaffold800-snap-gene-1.24, maker-scaffold6599-snap-gene-0.20, maker-scaffold7758-snap-gene-0.17, maker-scaffold3135-snap-gene-0.31, maker-scaffold4911-snap-gene-0.32, maker-scaffold11989-augustus-gene-0.28, maker-scaffold1642-augustus-gene-1.18, maker-scaffold4129-augustus-gene-0.28, maker-scaffold12628-snap-gene-0.21, augustus_masked-scaffold3453-abinit-gene-0.9, snap_masked-scaffold9119-abinit-gene-0.19, maker-scaffold4990-snap-gene-0.25, maker-scaffold4253-snap-gene-0.45, maker-scaffold3767-snap-gene-1.32, maker-scaffold2485-snap-gene-1.16,
maker-scaffold16056-augustus-gene-0.14, augustus_masked-scaffold323-abinit-gene-0.3, maker-scaffold7208-augustus-gene-0.23, snap_masked-scaffold4033-abinit-gene-0.25, maker-scaffold3794-augustus-gene-0.33, maker-scaffold3420-augustus-gene-0.32, maker-scaffold3338-augustus-gene-1.22, maker-scaffold441-augustus-gene-2.33, maker-scaffold5760-augustus-gene-0.20, maker-scaffold3813-augustus-gene-0.36, augustus_masked-scaffold4156-abinit-gene-0.1, maker-scaffold4931-augustus-gene-1.10, maker-scaffold3108-augustus-gene-0.28, maker-scaffold593-augustus-gene-0.19, maker-scaffold431-snap-gene-0.23, maker-scaffold3061-snap-gene-0.38, snap_masked-scaffold1697-abinit-gene-1.25, snap_masked-scaffold10598-abinit-gene-0.18, maker-scaffold8837-snap-gene-0.50, augustus_masked-scaffold699-abinit-gene-3.5, maker-scaffold3234-augustus-gene-0.53, maker-scaffold1384-augustus-gene-0.21, maker-scaffold2113-augustus-gene-0.31, maker-scaffold6947-augustus-gene-0.33, maker-scaffold1119-snap-gene-1.38,
maker-scaffold3190-augustus-gene-0.26, maker-scaffold4458-snap-gene-0.12, maker-scaffold3548-augustus-gene-0.42, maker-scaffold7180-snap-gene-0.20, snap_masked-scaffold3225-abinit-gene-0.11, maker-scaffold7107-augustus-gene-0.17, maker-scaffold75-snap-gene-1.39, maker-scaffold6671-snap-gene-0.32, maker-scaffold5004-augustus-gene-0.13, augustus_masked-scaffold1418-abinit-gene-1.3, maker-scaffold365-snap-gene-0.34, maker-scaffold2894-snap-gene-1.40, augustus_masked-scaffold942-abinit-gene-1.5, maker-scaffold4083-snap-gene-0.25, maker-scaffold7442-snap-gene-0.5, maker-scaffold1235-snap-gene-1.16, maker-scaffold3267-augustus-gene-2.39, maker-scaffold6137-augustus-gene-0.29, maker-scaffold854-augustus-gene-0.35, augustus_masked-scaffold6425-abinit-gene-3.1, maker-scaffold214-snap-gene-0.36, maker-scaffold2050-snap-gene-0.60, maker-scaffold6033-snap-gene-0.28, maker-scaffold605-snap-gene-1.23, maker-scaffold7165-augustus-gene-0.24,
maker-scaffold532-augustus-gene-0.19, maker-scaffold4047-snap-gene-0.32, maker-scaffold6418-snap-gene-0.44, augustus_masked-scaffold12595-abinit-gene-0.9, maker-scaffold5730-snap-gene-1.34, snap_masked-scaffold3116-abinit-gene-0.22, maker-scaffold9006-augustus-gene-0.24, maker-scaffold380-augustus-gene-0.30, maker-scaffold15813-snap-gene-0.20, maker-scaffold1568-snap-gene-0.39, maker-scaffold2714-augustus-gene-0.33, maker-scaffold10010-augustus-gene-0.14, maker-scaffold836-snap-gene-0.23, snap_masked-scaffold8018-abinit-gene-1.16, maker-scaffold1669-snap-gene-2.36, augustus_masked-scaffold324-abinit-gene-2.1, maker-scaffold3409-snap-gene-0.14, maker-scaffold6242-snap-gene-0.8, maker-scaffold2204-snap-gene-0.43, augustus_masked-scaffold1875-abinit-gene-0.4, maker-scaffold3590-augustus-gene-1.27, snap_masked-scaffold5513-abinit-gene-1.15, maker-scaffold11835-augustus-gene-0.33, augustus_masked-scaffold2447-abinit-gene-1.2, maker-scaffold12262-snap-gene-0.6
